UMP biosynthesis via de novo pathway in Pseudolactococcus laudensis

Class: Pyrimidine metabolism. Proteins placed by automatic annotation (unreviewed entries).

Sub-pathway: (S)-dihydroorotate from bicarbonate
Step 1 of 3: carbamoyl-phosphate synthase (glutamine-hydrolyzing) (EC 6.3.5.5); glutaminase (EC 3.5.1.2). Genes: carA (HZR21_06455, A0A7V8N186)
  hydrogencarbonate + L-glutamine + 2 ATP + H2O = carbamoyl phosphate + L-glutamate + 2 ADP + phosphate + 2 H(+) [RHEA:18633]
  L-glutamine + H2O = L-glutamate + NH4(+) [RHEA:15889]
Step 1 of 3: carbamoyl-phosphate synthase (glutamine-hydrolyzing) (EC 6.3.5.5); carbamoyl-phosphate synthase (ammonia) (EC 6.3.4.16). Genes: carB (HZR21_06460, A0A7V8N1B8)
  hydrogencarbonate + L-glutamine + 2 ATP + H2O = carbamoyl phosphate + L-glutamate + 2 ADP + phosphate + 2 H(+) [RHEA:18633]
  hydrogencarbonate + NH4(+) + 2 ATP = carbamoyl phosphate + 2 ADP + phosphate + 2 H(+) [RHEA:18029]
Step 2 of 3: aspartate carbamoyltransferase (EC 2.1.3.2). Genes: pyrB (HZR21_06450, A0A7V8N144)
  carbamoyl phosphate + L-aspartate = N-carbamoyl-L-aspartate + phosphate + H(+) [RHEA:20013]
Step 3 of 3: dihydroorotase (EC 3.5.2.3). Genes: pyrC (HZR21_06575, A0A7V8SJX7)
  (S)-dihydroorotate + H2O = N-carbamoyl-L-aspartate + H(+) [RHEA:24296]

Sub-pathway: orotate from (S)-dihydroorotate (NAD(+) route)
Step 1 of 1: dihydroorotate dehydrogenase (NAD(+)) (EC 1.3.1.14). Genes: pyrD (HZR21_06475, A0A7V8N1C8)
  (S)-dihydroorotate + NAD(+) = orotate + NADH + H(+) [RHEA:13513]
  (S)-dihydroorotate + A = orotate + AH2 [RHEA:18073]

Sub-pathway: UMP from orotate
Step 1 of 2: orotate phosphoribosyltransferase (EC 2.4.2.10). Genes: pyrE (HZR21_06570, A0A7V8SJW3)
  orotidine 5'-phosphate + diphosphate = orotate + 5-phospho-alpha-D-ribose 1-diphosphate [RHEA:10380]
Step 2 of 2: orotidine-5'-phosphate decarboxylase (EC 4.1.1.23). Genes: pyrF (HZR21_03835, A0A7V8N0D3), pyrF (HZR21_06480, A0A7V8N132)
  orotidine 5'-phosphate + H(+) = UMP + CO2 [RHEA:11596]

Not placed at a step:
Member: dihydroorotate oxidase (fumarate) (EC 1.3.98.1). Genes: HZR21_08245 (A0A7V8N279)
  (S)-dihydroorotate + fumarate = orotate + succinate [RHEA:30059]
Other members. Genes: pyrK (HZR21_06470, A0A7V8N1K4)
